Regulon: Tp7g17600 targets
Species: Thellungiella parvula
Database: PlantRegMap
Method: promoter motif matches that lie in conserved elements or pass the FunTFBS conservation filter

Targets with a functional binding site (FunTFBS) (81):
Tp3g00120, Tp1g06920, Tp3g08700, Tp5g28360, Tp6g05480, Tp4g11320, Tp3g14210, Tp5g34140, Tp1g13660, Tp5g08890, Tp7g17210, Tp4g27980, Tp4g24690, Tp1g27210, Tp6g00960, Tp2g18400, Tp1g02850, Tp7g15040, Tp1g16900, Tp5g35360, Tp4g20460, Tp2g30760, Tp3g01180, Tp1g00810, Tp3g30920,
Tp2g26050, Tp2g27120, Tp3g21850, Tp3g06970, Tp4g26820, Tp7g26250, Tp7g27310, Tp2g26860, Tp6g35120, Tp7g16390, Tp5g03670, Tp7g21780, Tp5g27300, Tp1g02130, Tp6g34850, Tp7g26630, Tp5g02810, Tp5g11400, Tp4g21210, Tp7g20350, Tp3g10100, Tp3g01830, Tp5g22310, Tp6g27370, Tp5g34700,
Tp1g02860, Tp3g33320, Tp3g12860, Tp5g31530, Tp3g23150, Tp6g27330, Tp4g24660, Tp7g25450, Tp7g36090, Tp1g25280, Tp4g20170, Tp7g33360, Tp1g23930, Tp5g34050, Tp3g04970, Tp2g07360, Tp1g28770, Tp3g04330, Tp5g22240, Tp5g07800, Tp3g05730, Tp4g16920, Tp1g21190, Tp4g22470, Tp2g15220,
Tp5g08670, Tp4g20350, Tp1g12080, Tp4g20990, Tp6g28020, Tp3g29270

Targets with a motif in a conserved element (197):
Tp6g40220, Tp5g30210, Tp5g07220, Tp3g01620, Tp6g40930, Tp7g17520, Tp3g14110, Tp5g26250, Tp5g01270, Tp1g37520, Tp3g30680, Tp7g00530, Tp5g22690, Tp5g00820, Tp5g24460, Tp2g27940, Tp1g15350, Tp6g27680, Tp6g26930, Tp3g33480, Tp6g15430, Tp6g01900, Tp5g08660, Tp2g00930, Tp6g38480,
Tp5g03430, Tp6g14550, Tp3g13190, Tp5g27990, Tp4g27950, Tp6g30880, Tp5g17880, Tp1g15360, Tp1g03850, Tp7g36790, Tp3g12870, Tp1g10040, Tp1g31260, Tp6g39570, Tp1g19460, Tp7g14640, Tp5g13620, Tp4g12280, Tp3g12250, Tp3g11360, Tp4g14790, Tp7g16600, Tp1g40270, Tp1g17050, Tp1g41090,
Tp7g35160, Tp7g20290, Tp6g28500, Tp1g17490, Tp5g14540, Tp1g01650, Tp2g02320, Tp1g09160, Tp5g19570, Tp6g14560, Tp6g28460, Tp7g14670, Tp3g15470, Tp2g18170, Tp6g17010, Tp6g05530, Tp4g19530, Tp2g22070, Tp5g24120, Tp2g19610, Tp1g19340, Tp5g17200, Tp3g20440, Tp4g02420, Tp5g15230,
Tp6g40810, Tp6g19030, Tp7g35120, Tp2g29880, Tp3g18740, Tp3g14390, Tp3g01570, Tp1g14440, Tp2g24610, Tp2g26470, Tp7g35880, Tp4g29170, Tp3g13940, Tp6g13090, Tp3g09590, Tp3g01450, Tp3g16160, Tp7g09540, Tp6g40370, Tp1g08500, Tp4g08120, Tp5g10180, Tp6g38290, Tp5g10590, Tp7g12780,
Tp6g17070, Tp3g01300, Tp6g40470, Tp1g32600, Tp7g05190, Tp3g02040, Tp7g34440, Tp7g11240, Tp4g28820, Tp1g26530, Tp5g32670, Tp2g19470, Tp1g20650, Tp6g23480, Tp7g21930, Tp4g25430, Tp6g15710, Tp6g31910, Tp4g19870, Tp4g12120, Tp1g26590, Tp5g23200, Tp3g15990, Tp3g10520, Tp1g12120,
Tp4g29280, Tp3g14270, Tp5g24920, Tp1g10050, Tp1g41730, Tp7g14660, Tp3g16420, Tp3g19300, Tp5g00360, Tp4g04310, Tp7g19070, Tp1g35100, Tp3g30670, Tp5g22540, Tp4g24870, Tp1g16350, Tp7g22060, Tp6g39260, Tp6g35560, Tp3g01380, Tp1g18380, Tp5g29970, Tp3g33490, Tp6g17080, Tp1g00590,
Tp3g22040, Tp6g40380, Tp5g14410, Tp7g34880, Tp3g00560, Tp1g24180, Tp6g38760, Tp5g09280, Tp1g06380, Tp2g29330, Tp3g31650, Tp1g13440, Tp4g12290, Tp5g32600, Tp4g01570, Tp1g14990, Tp6g39680, Tp5g04660, Tp1g17770, Tp5g10770, Tp6g24340, Tp1g15710, Tp1g33660, Tp1g28600, Tp2g25030,
Tp1g17760, Tp6g03980, Tp1g14080, Tp6g31870, Tp3g13490, Tp1g27720, Tp6g02020, Tp7g00820, Tp5g02520, Tp5g00350, Tp4g18680, Tp5g27160, Tp4g18870, Tp3g14500, Tp1g02070, Tp5g31270, Tp5g00330, Tp5g01120, Tp3g32780, Tp5g27980, Tp1g16960, Tp4g26040
